Valine, leucine and isoleucine biosynthesis - Baekduia alba
KEGG pathway bala00290
Organism: Baekduia alba (Prokaryotes > Bacteria > Actinomycetota > Baekduia)
Projected from a reference pathway through KEGG orthologs, so not all of it need apply to this organism.
Class: Metabolism > Amino acid metabolism

Valine/isoleucine biosynthesis, pyruvate => valine / 2-oxobutanoate => isoleucine (module M00019, complete in this genome)
1. Pyruvate => (S)-2-Acetolactate. (S)-2-Acetolactate + CO2 <=> 2 Pyruvate (R00226, EC 2.2.1.6). Catalysed by acetolactate synthase I/II/III large subunit: ilvB1 (DSM104299_00596), ilvB_1 (DSM104299_02259), ilvB_2 (DSM104299_02585), alsS (DSM104299_05696); acetolactate synthase I/III small subunit: ilvH (DSM104299_02586).
2. (S)-2-Acetolactate <=> 3-Hydroxy-3-methyl-2-oxobutanoic acid (R05071, EC 1.1.1.86). Catalysed by ketol-acid reductoisomerase: ilvC (DSM104299_02599).
3. 3-Hydroxy-3-methyl-2-oxobutanoic acid <=> (R)-2,3-Dihydroxy-3-methylbutanoate. (R)-2,3-Dihydroxy-3-methylbutanoate + NADP+ <=> 3-Hydroxy-3-methyl-2-oxobutanoic acid + NADPH + H+ (R04440, EC 1.1.1.86). Catalysed by ketol-acid reductoisomerase: ilvC.
Alternative to steps 2-3: (S)-2-Acetolactate => (R)-2,3-Dihydroxy-3-methylbutanoate. (R)-2,3-Dihydroxy-3-methylbutanoate + NADP+ <=> (S)-2-Acetolactate + NADPH + H+ (R04439, EC 1.1.1.86). Catalysed by ketol-acid reductoisomerase: ilvC.
4. (R)-2,3-Dihydroxy-3-methylbutanoate => 3-Methyl-2-oxobutanoic acid. (R)-2,3-Dihydroxy-3-methylbutanoate <=> 3-Methyl-2-oxobutanoic acid + H2O (R04441, EC 4.2.1.9). Catalysed by dihydroxy-acid dehydratase: ilvD_1 (DSM104299_00676), ilvD_2 (DSM104299_02484).
5. 3-Methyl-2-oxobutanoic acid => L-Valine. L-Valine + 2-Oxoglutarate <=> 3-Methyl-2-oxobutanoic acid + L-Glutamate (R01214, EC 2.6.1.42). Catalysed by branched-chain amino acid aminotransferase: ilvE (DSM104299_02626), dat (DSM104299_05814).
6. New starting compound: 2-Oxobutanoate => (S)-2-Aceto-2-hydroxybutanoate. Pyruvate + 2-Oxobutanoate <=> (S)-2-Aceto-2-hydroxybutanoate + CO2 (R08648, EC 2.2.1.6). Catalysed by acetolactate synthase I/II/III large subunit: ilvB1, ilvB_1, ilvB_2, alsS; acetolactate synthase I/III small subunit: ilvH.
7. (S)-2-Aceto-2-hydroxybutanoate <=> (R)-3-Hydroxy-3-methyl-2-oxopentanoate (R05069, EC 1.1.1.86). Catalysed by ketol-acid reductoisomerase: ilvC.
8. (R)-3-Hydroxy-3-methyl-2-oxopentanoate <=> (R)-2,3-Dihydroxy-3-methylpentanoate. (R)-2,3-Dihydroxy-3-methylpentanoate + NADP+ <=> (R)-3-Hydroxy-3-methyl-2-oxopentanoate + NADPH + H+ (R05068, EC 1.1.1.86). Catalysed by ketol-acid reductoisomerase: ilvC.
9. (R)-2,3-Dihydroxy-3-methylpentanoate => (S)-3-Methyl-2-oxopentanoic acid. (R)-2,3-Dihydroxy-3-methylpentanoate <=> (S)-3-Methyl-2-oxopentanoic acid + H2O (R05070, EC 4.2.1.9). Catalysed by dihydroxy-acid dehydratase: ilvD_1, ilvD_2.
10. (S)-3-Methyl-2-oxopentanoic acid => L-Isoleucine. L-Isoleucine + 2-Oxoglutarate <=> (S)-3-Methyl-2-oxopentanoic acid + L-Glutamate (R02199, EC 2.6.1.42). Catalysed by branched-chain amino acid aminotransferase: ilvE, dat.

Leucine biosynthesis, 2-oxoisovalerate => 2-oxoisocaproate (module M00432, complete in this genome)
1. 3-Methyl-2-oxobutanoic acid + Acetyl-CoA => alpha-Isopropylmalate. alpha-Isopropylmalate + CoA <=> Acetyl-CoA + 3-Methyl-2-oxobutanoic acid + H2O (R01213, EC 2.3.3.13). Catalysed by 2-isopropylmalate synthase: leuA (DSM104299_02617), cimA (DSM104299_02627).
2. alpha-Isopropylmalate <=> (2R,3S)-3-Isopropylmalate. alpha-Isopropylmalate <=> 2-Isopropylmaleate + H2O (R03968, EC 4.2.1.33). Catalysed by 3-isopropylmalate/(R)-2-methylmalate dehydratase large subunit: leuC (DSM104299_02622); 3-isopropylmalate/(R)-2-methylmalate dehydratase small subunit: leuD (DSM104299_02623). Then: (2R,3S)-3-Isopropylmalate <=> 2-Isopropylmaleate + H2O (R04001, EC 4.2.1.33). Catalysed by 3-isopropylmalate/(R)-2-methylmalate dehydratase large subunit: leuC; 3-isopropylmalate/(R)-2-methylmalate dehydratase small subunit: leuD.
3. (2R,3S)-3-Isopropylmalate => 4-Methyl-2-oxopentanoate. (2R,3S)-3-Isopropylmalate + NAD+ <=> (2S)-2-Isopropyl-3-oxosuccinate + NADH + H+ (R04426, EC 1.1.1.85). Catalysed by 3-isopropylmalate dehydrogenase: leuB (DSM104299_02625), hicd (DSM104299_02641). Then: 4-Methyl-2-oxopentanoate + CO2 <=> (2S)-2-Isopropyl-3-oxosuccinate (R01652). Non-enzymatic.

Isoleucine biosynthesis, pyruvate => 2-oxobutanoate (module M00535, partly present)
1. Pyruvate => (R)-2-Methylmalate. Reaction R07399. No gene is listed for this step.
2. (R)-2-Methylmalate => 2-Methylmaleate. (R)-2-Methylmalate <=> 2-Methylmaleate + H2O (R03896, EC 4.2.1.35). Catalysed by 3-isopropylmalate/(R)-2-methylmalate dehydratase large subunit: leuC; 3-isopropylmalate/(R)-2-methylmalate dehydratase small subunit: leuD.
3. 2-Methylmaleate => D-erythro-3-Methylmalate. 2-Methylmaleate + H2O <=> D-erythro-3-Methylmalate (R03898, EC 4.2.1.35). Catalysed by 3-isopropylmalate/(R)-2-methylmalate dehydratase large subunit: leuC; 3-isopropylmalate/(R)-2-methylmalate dehydratase small subunit: leuD.
4. D-erythro-3-Methylmalate => 2-Oxobutanoate. 2-Oxobutanoate + CO2 + NADH + H+ <=> D-erythro-3-Methylmalate + NAD+ (R00994, EC 1.1.1.85). Catalysed by 3-isopropylmalate dehydrogenase: leuB, hicd.

Further reactions
L-Threonine => 2-Oxobutanoate. L-Threonine <=> 2-Oxobutanoate + Ammonia (R00996, EC 4.3.1.19). Catalysed by threonine dehydratase: psdht (DSM104299_00609), tdcB (DSM104299_01851).
3-Methyl-2-oxobutanoic acid => L-Valine. L-Valine + H2O + NAD+ <=> 3-Methyl-2-oxobutanoic acid + Ammonia + NADH + H+ (R01434, EC 1.4.1.9). Catalysed by leucine dehydrogenase: ldh_1 (DSM104299_04803), ldh_2 (DSM104299_05636).
(S)-3-Methyl-2-oxopentanoic acid => L-Isoleucine. L-Isoleucine + NAD+ + H2O <=> (S)-3-Methyl-2-oxopentanoic acid + Ammonia + NADH + H+ (R02196, EC 1.4.1.9). Catalysed by leucine dehydrogenase: ldh_1, ldh_2.
L-Leucine <=> 4-Methyl-2-oxopentanoate. L-Leucine + H2O + NAD+ <=> 4-Methyl-2-oxopentanoate + Ammonia + NADH + H+ (R01088, EC 1.4.1.9). Catalysed by leucine dehydrogenase: ldh_1, ldh_2.
L-Leucine <=> 4-Methyl-2-oxopentanoate. L-Leucine + 2-Oxoglutarate <=> 4-Methyl-2-oxopentanoate + L-Glutamate (R01090, EC 2.6.1.42). Catalysed by branched-chain amino acid aminotransferase: ilvE, dat.

Modules complete in this genome
Valine/isoleucine biosynthesis, pyruvate => valine / 2-oxobutanoate => isoleucine (M00019)
Isoleucine biosynthesis, threonine => 2-oxobutanoate => isoleucine (M00570)
Leucine biosynthesis, 2-oxoisovalerate => 2-oxoisocaproate (M00432)
